# C5-Branched dibasic acid metabolism - Neobacillus niacini
KEGG pathway nna00660
Organism: Neobacillus niacini (Prokaryotes > Bacteria > Bacilli > Neobacillus)
Projected from a reference pathway through KEGG orthologs, so not all of it need apply to this organism.
Only part of this genome's gene assignments is listed here.
Class: Metabolism > Carbohydrate metabolism

Isoleucine biosynthesis, pyruvate => 2-oxobutanoate (module M00535, partly present)
(1) Pyruvate => (R)-2-Methylmalate. Reaction R07399.
(2) (R)-2-Methylmalate <=> 2-Methylmaleate. (R)-2-Methylmalate <=> 2-Methylmaleate + H2O (R03896, EC 4.2.1.35). Catalysed by 3-isopropylmalate/(R)-2-methylmalate dehydratase large subunit: leuC (ACN6MT_28795); 3-isopropylmalate/(R)-2-methylmalate dehydratase small subunit: leuD (ACN6MT_28800).
(3) 2-Methylmaleate <=> D-erythro-3-Methylmalate. 2-Methylmaleate + H2O <=> D-erythro-3-Methylmalate (R03898, EC 4.2.1.35). Catalysed by 3-isopropylmalate/(R)-2-methylmalate dehydratase large subunit: leuC; 3-isopropylmalate/(R)-2-methylmalate dehydratase small subunit: leuD.
(4) D-erythro-3-Methylmalate <=> 2-Oxobutanoate. 2-Oxobutanoate + CO2 + NADH + H+ <=> D-erythro-3-Methylmalate + NAD+ (R00994, EC 1.1.1.85). Catalysed by 3-isopropylmalate dehydrogenase: leuB (ACN6MT_28790).

Further reactions
  Pyruvate => (S)-2-Acetolactate. (S)-2-Acetolactate + CO2 <=> 2 Pyruvate (R00226, EC 2.2.1.6). Catalysed by acetolactate synthase I/III small subunit: ilvN (ACN6MT_28775).
  Itaconate <=> Itaconyl-CoA. ATP + Itaconate + CoA <=> ADP + Orthophosphate + Itaconyl-CoA (R02404, EC 6.2.1.5). Catalysed by succinyl-CoA synthetase alpha subunit: sucD (ACN6MT_24935); succinyl-CoA synthetase beta subunit: sucC (ACN6MT_24940).
